Organism: Fusarium vanettenii 77-13-4. Proteins placed by automatic annotation (unreviewed entries).

Sub-pathway: 5-amino-1-(5-phospho-D-ribosyl)imidazole from N(2)-formyl-N(1)-(5-phospho-D-ribosyl)glycinamide
Step 1 of 2: phosphoribosylformylglycinamidine synthase (EC 6.3.5.3). Genes: NECHADRAFT_66683 (C7Z515)
  N(2)-formyl-N(1)-(5-phospho-beta-D-ribosyl)glycinamide + L-glutamine + ATP + H2O = 2-formamido-N(1)-(5-O-phospho-beta-D-ribosyl)acetamidine + L-glutamate + ADP + phosphate + H(+) [RHEA:17129]
Step 2 of 2: phosphoribosylformylglycinamidine cyclo-ligase (EC 6.3.3.1). Genes: NECHADRAFT_37682 (C7YQY8)
  2-formamido-N(1)-(5-O-phospho-beta-D-ribosyl)acetamidine + ATP = 5-amino-1-(5-phospho-beta-D-ribosyl)imidazole + ADP + phosphate + H(+) [RHEA:23032]
Step 2 of 2: phosphoribosylformylglycinamidine cyclo-ligase (EC 6.3.3.1); phosphoribosylamine--glycine ligase (EC 6.3.4.13). Genes: NECHADRAFT_43084 (C7Z9W4)
  2-formamido-N(1)-(5-O-phospho-beta-D-ribosyl)acetamidine + ATP = 5-amino-1-(5-phospho-beta-D-ribosyl)imidazole + ADP + phosphate + H(+) [RHEA:23032]
  5-phospho-beta-D-ribosylamine + glycine + ATP = N(1)-(5-phospho-beta-D-ribosyl)glycinamide + ADP + phosphate + H(+) [RHEA:17453]

Sub-pathway: 5-amino-1-(5-phospho-D-ribosyl)imidazole-4-carboxylate from 5-amino-1-(5-phospho-D-ribosyl)imidazole (carboxylase route)
Step 1 of 1: phosphoribosylaminoimidazole carboxylase (EC 4.1.1.21). Genes: NECHADRAFT_57703 (C7YJ05)
  5-amino-1-(5-phospho-D-ribosyl)imidazole-4-carboxylate + H(+) = 5-amino-1-(5-phospho-beta-D-ribosyl)imidazole + CO2 [RHEA:10792]

Sub-pathway: 5-amino-1-(5-phospho-D-ribosyl)imidazole-4-carboxamide from 5-amino-1-(5-phospho-D-ribosyl)imidazole-4-carboxylate
Step 2 of 2: adenylosuccinate lyase (EC 4.3.2.2). Genes: NECHADRAFT_43521 (C7Z8U2)
  (2S)-2-[5-amino-1-(5-phospho-beta-D-ribosyl)imidazole-4-carboxamido]succinate = 5-amino-1-(5-phospho-beta-D-ribosyl)imidazole-4-carboxamide + fumarate [RHEA:23920]
  N(6)-(1,2-dicarboxyethyl)-AMP = fumarate + AMP [RHEA:16853]

Sub-pathway: IMP from 5-formamido-1-(5-phospho-D-ribosyl)imidazole-4-carboxamide
Step 1 of 1: IMP cyclohydrolase (EC 3.5.4.10); phosphoribosylaminoimidazolecarboxamide formyltransferase (EC 2.1.2.3). Genes: NECHADRAFT_65618 (C7YH25)
  IMP + H2O = 5-formamido-1-(5-phospho-D-ribosyl)imidazole-4-carboxamide [RHEA:18445]
  (6R)-10-formyltetrahydrofolate + 5-amino-1-(5-phospho-beta-D-ribosyl)imidazole-4-carboxamide = 5-formamido-1-(5-phospho-D-ribosyl)imidazole-4-carboxamide + (6S)-5,6,7,8-tetrahydrofolate [RHEA:22192]

Sub-pathway: N(1)-(5-phospho-D-ribosyl)glycinamide from 5-phospho-alpha-D-ribose 1-diphosphate
Step 1 of 2: amidophosphoribosyltransferase (EC 2.4.2.14). Genes: NECHADRAFT_31804 (C7YJF0)
  5-phospho-beta-D-ribosylamine + L-glutamate + diphosphate = 5-phospho-alpha-D-ribose 1-diphosphate + L-glutamine + H2O [RHEA:14905]

Not placed at a step:
Other members. Genes: NECHADRAFT_66694 (C7Z534)

Pathway: IMP biosynthesis via de novo pathway (purine metabolism) in Fusarium vanettenii 77-13-4.
